Organism: Sphingobium cupriresistens LL01. Proteins placed by automatic annotation (unreviewed entries).

Sub-pathway: glycine from L-serine
Step 1 of 1: glycine hydroxymethyltransferase (EC 2.1.2.1). Genes: glyA (V473_09875, A0A0J7Y4R6)
  (6R)-5,10-methylene-5,6,7,8-tetrahydrofolate + glycine + H2O = (6S)-5,6,7,8-tetrahydrofolate + L-serine [RHEA:15481]

Pathway: glycine biosynthesis (amino-acid biosynthesis) in Sphingobium cupriresistens LL01.
